One subsystem of EMBL GEMs Nonomuraea coxensis DSM 45129, a genome-scale metabolic model of Nonomuraea coxensis DSM 45129: 3 reactions and 4 genes.
The model file names no subsystems; reactions are grouped by the subsystem or pathway that their identifiers have in BiGG, VMH, KEGG or MetaCyc, so a group may be only a fragment of its pathway.

reaction | equation | compartment | EC | gene rule | PMID
Alcohol dehydrogenase  glycerol  NADP | D-Glyceraldehyde + H+ + NADPH → Glycerol + NADP+ | cytosol | 1.1.1.72 | WP_020543355.1 or WP_084685977.1 | -
Dihydroxyacetone kinase | ATP + Dihydroxyacetone → ADP + Dihydroxyacetone phosphate + H+ | cytosol | 2.7.1.29 | WP_051112405.1 | -
D-Glyceraldehyde dehydrogenase | D-Glyceraldehyde + H2O + NAD+ → (R)-Glycerate + 2 H+ + NADH | cytosol | 1.2.1.3 | WP_020543395.1 | -

Genes: WP_020543355.1, WP_084685977.1, WP_051112405.1, WP_020543395.1

Subsystem: Glycerolipid metabolism